# AKT3
Organism: Homo sapiens

Predicted complexes listed under this subunit:
1. LGMN, AKT3 [hu.MAP]
2. CDK13, STK35, AKT3 [hu.MAP2]